A KEGG organism pathway
Organism: Nocardia farcinica IFM 10152 (Prokaryotes > Bacteria > Actinomycetota > Nocardia)
Derived from the reference map by orthology, which does not show that the pathway is active here.

## Genes
  NFA_45330: putative ATP-dependent DNA helicase [K03657; EC 5.6.2.4]
  NFA_45380: putative DNA helicase [K03657; EC 5.6.2.4]
  uvrD (NFA_49950): putative ATP-dependent DNA helicase [K03657; EC 5.6.2.4]
  xseA (NFA_47970): putative exodeoxyribonuclease VII large subunit [K03601; EC 3.1.11.6]
  xseB (NFA_47980): putative exodeoxyribonuclease VII small subunit [K03602; EC 3.1.11.6]
  NFA_13040: hypothetical protein [K03111]
  ssb (NFA_55730): putative single-strand binding protein [K03111]
  dnaE (NFA_18000): putative DNA polymerase III alpha subunit [K02337; EC 2.7.7.7]
  NFA_11320: putative transcriptional regulator [K02338; EC 2.7.7.7]
  dnaN (NFA_20): putative DNA polymerase III beta subunit [K02338; EC 2.7.7.7]
  dnaN2 (NFA_39660): putative DNA polymerase III beta subunit [K02338; EC 2.7.7.7]
  NFA_2840: putative DNA polymerase III gamma subunit [K02343; EC 2.7.7.7]
  NFA_13940: hypothetical protein [K02340; EC 2.7.7.7]
  NFA_3680: putative DNA polymerase III delta' subunit [K02341; EC 2.7.7.7]
  NFA_17220: putative DNA polymerase III subunit [K02342; EC 2.7.7.7]
  NFA_40430: putative DNA polymerase [K02342; EC 2.7.7.7]
  NFA_29070: putative DNA ligase [K01972; EC 6.5.1.2]
  lig (NFA_42650): putative DNA ligase [K01972; EC 6.5.1.2]

This pathway is Mismatch repair - Nocardia farcinica IFM 10152.
KEGG pathway nfa03430
Class: Genetic Information Processing > Replication and repair

DNA mismatch repair (MMR) is a highly conserved biological pathway that plays a key role in maintaining genomic stability. MMR corrects DNA mismatches generated during DNA replication, thereby preventing mutations from becoming permanent in dividing cells. MMR also suppresses homologous recombination and was recently shown to play a role in DNA damage signaling. Defects in MMR are associated with genome-wide instability, predisposition to certain types of cancer including HNPCC, resistance to certain chemotherapeutic agents, and abnormalities in meiosis and sterility in mammalian systems. The Escherichia coli MMR pathway has been extensively studied and is well characterized. In E. coli, the mismatch-activated MutS-MutL-ATP complex licenses MutH to incise the nearest unmethylated GATC sequence. UvrD and an exonuclease generate a gap. This gap is filled by pol III and DNA ligase. The GATC sites are then methylated by Dam. Several human MMR proteins have been identified based on their homology to E. coli MMR proteins. These include human homologs of MutS and MutL. Although E. coli MutS and MutL proteins are homodimers, human MutS and MutL homologs are heterodimers. The role of hemimethylated dGATC sites as a signal for strand discrimination is not conserved from E. coli to human. Human MMR is presumed to be nick-directed in vivo, and is thought to discriminate daughter and template strands using a strand-specific nick.
